Glutathione metabolism in Meleagris gallopavo

Class: Sulfur metabolism. Proteins placed by automatic annotation (unreviewed entries).

Member: gamma-glutamyltransferase (EC 2.3.2.2); glutathione gamma-glutamate hydrolase (EC 3.4.19.13). Genes: GGT7 (A0A803XS85)
  an N-terminal (5-L-glutamyl)-[peptide] + an alpha-amino acid = 5-L-glutamyl amino acid + an N-terminal L-alpha-aminoacyl-[peptide] [RHEA:23904]
  an S-substituted glutathione + H2O = an S-substituted L-cysteinylglycine + L-glutamate [RHEA:59468]
  glutathione + H2O = L-cysteinylglycine + L-glutamate [RHEA:28807]
Member: glutathione gamma-glutamate hydrolase (EC 3.4.19.13); gamma-glutamyltransferase (EC 2.3.2.2). Genes: GGT7 (G1MQE1)
  an S-substituted glutathione + H2O = an S-substituted L-cysteinylglycine + L-glutamate [RHEA:59468]
  an N-terminal (5-L-glutamyl)-[peptide] + an alpha-amino acid = 5-L-glutamyl amino acid + an N-terminal L-alpha-aminoacyl-[peptide] [RHEA:23904]
  glutathione + H2O = L-cysteinylglycine + L-glutamate [RHEA:28807]
Member: glutathione gamma-glutamate hydrolase (EC 3.4.19.13); gamma-glutamyltransferase (EC 2.3.2.2). Genes: GGT7 (A0A803XNP6)
  an S-substituted glutathione + H2O = an S-substituted L-cysteinylglycine + L-glutamate [RHEA:59468]
  glutathione + H2O = L-cysteinylglycine + L-glutamate [RHEA:28807]
  an N-terminal (5-L-glutamyl)-[peptide] + an alpha-amino acid = 5-L-glutamyl amino acid + an N-terminal L-alpha-aminoacyl-[peptide] [RHEA:23904]
